Pathway: Biosynthesis of various plant secondary metabolites - Cellulophaga baltica NN016038
KEGG pathway cbal00999
Organism: Cellulophaga baltica NN016038 (Prokaryotes > Bacteria > Bacteroidota > Cellulophaga)
The steps and any description are KEGG's general ones. This genome's genes are matched to them by orthology.
Class: Metabolism > Biosynthesis of other secondary metabolites

Reactions:
  L-Methionine => S-Adenosyl-L-methionine. Orthophosphate + Diphosphate + S-Adenosyl-L-methionine <=> ATP + L-Methionine + H2O (R00177, EC 2.5.1.6). Catalysed by S-adenosylmethionine synthetase: M667_08095.
  cis-beta-D-Glucosyl-2-hydroxycinnamate => cis-2-Hydroxycinnamate. cis-beta-D-Glucosyl-2-hydroxycinnamate + H2O <=> cis-2-Hydroxycinnamate + D-Glucose (R04998, EC 3.2.1.21). Catalysed by beta-glucosidase: M667_09880, M667_00220, M667_00010, M667_06400; beta-glucosidase: M667_01850.
